Pathway: Efferocytosis - Pseudomonas cimarronensis MAC6
KEGG pathway pcim04148
Organism: Pseudomonas cimarronensis MAC6 (Prokaryotes > Bacteria > other Gammaproteobacteria > Pseudomonadales)
The steps and any description are KEGG's general ones. This genome's genes are matched to them by orthology.
Only part of this genome's gene assignments is listed here.
Class: Cellular Processes > Transport and catabolism

## Genes
ACOCLD_06345: type III PLP-dependent enzyme [K01581; EC 4.1.1.17]
